WASHC5: predicted functional interactions
Reactome functional interaction network. Organism: Homo sapiens.

WASHC5 has a predicted functional interaction (classifier score) with SNX2 (0.90), VPS35 (0.89), ZW10 (0.88).